N-acetylneuraminate metabolism in Nitrosomonas communis

Class: Amino-sugar metabolism. Proteins placed by automatic annotation (unreviewed entries).

Member: N-acylneuraminate cytidylyltransferase (EC 2.7.7.43). Genes: AAW31_00105 (A0A0F7KCQ8), SAMN05421863_101718 (A0A1I4NYC1)
  an N-acylneuraminate + CTP = a CMP-N-acyl-beta-neuraminate + diphosphate [RHEA:11344]
